Pathway: Homologous recombination - Dermacoccus nishinomiyaensis
KEGG pathway dni03440
Organism: Dermacoccus nishinomiyaensis (Prokaryotes > Bacteria > Actinomycetota > Dermacoccus)
The steps and any description are KEGG's general ones. This genome's genes are matched to them by orthology.
Class: Genetic Information Processing > Replication and repair

## Genes
  HX89_00395: single-stranded DNA-binding protein [K03111]
  HX89_05280: hypothetical protein [K03111]
  HX89_00680: DNA recombination protein RecF [K03629]
  HX89_09110: DNA recombination protein RecO [K03584]
  HX89_13055: recombinase RecR [K06187]
  HX89_05705: recombinase RecA [K03553]
  HX89_08110: DNA polymerase I [K02335; EC 2.7.7.7]
  HX89_06815: ATP-dependent DNA helicase RuvA [K03550]
  HX89_06820: ATP-dependent DNA helicase RuvB [K03551; EC 5.6.2.4]
  HX89_09810: ATP-dependent DNA helicase RecG [K03655; EC 5.6.2.4]
  HX89_03460: hypothetical protein [K03582; EC 3.1.11.5]
  HX89_03465: hypothetical protein [K03583; EC 3.1.11.5]
  HX89_05985: DNA polymerase III subunit alpha [K02337; EC 2.7.7.7]
  HX89_00670: DNA polymerase III subunit beta [K02338; EC 2.7.7.7]
  HX89_13065: hypothetical protein [K02343; EC 2.7.7.7]
  HX89_05755: DNA-binding protein [K02340; EC 2.7.7.7]
  HX89_12690: DNA polymerase III subunit delta' [K02341; EC 2.7.7.7]
  HX89_06140: endonuclease [K02342; EC 2.7.7.7]
  HX89_08300: hypothetical protein [K04066; EC 5.6.2.4]
